Desulfobacca acetoxidans DSM 11109

Carbohydrate-active enzymes of this genome, by CAZy family (locus or protein name [GenBank protein]).
Taxonomy ID: 880072
Lineage: cellular organisms; Bacteria; Pseudomonadati; Thermodesulfobacteriota; Desulfobaccia; Desulfobaccales; Desulfobaccaceae; Desulfobacca; Desulfobacca acetoxidans
Glycoside Hydrolases (GH) in 25 proteins; GlycosylTransferases (GT) in 49 proteins; Polysaccharide Lyases (PL) in 2 proteins; Carbohydrate Esterases (CE) in 1 proteins; Carbohydrate-Binding Modules (CBM) in 3 proteins

GH3 (1): Desac_0274 [AEB08166.1]
GH8 (1): Desac_0399 [AEB08288.1]
GH13 (3): Desac_0214 [AEB08107.1]; Desac_0403 [AEB08292.1]; Desac_2378 [AEB10200.1]
GH15 (1): Desac_0041 [AEB07940.1]
GH19 (1): Desac_2905 [AEB10705.1]
GH23 (6): Desac_0365 [AEB08256.1]; Desac_0767 [AEB08646.1]; Desac_0794 [AEB08673.1]; Desac_1084 [AEB08948.1]; Desac_2081 [AEB09910.1]; Desac_2596 [AEB10413.1]
GH23+CBM50 (1): Desac_1539 [AEB09394.1]
GH23+GH23 (1): Desac_2693 [AEB10508.1]
GH51 (1): Desac_1340 [AEB09197.1]
GH57 (2): Desac_0215 [AEB08108.1]; Desac_1193 [AEB09055.1]
GH77 (1): Desac_0402 [AEB08291.1]
GH103 (1): Desac_0284 [AEB08175.1]
GH171 (2): Desac_2967 [AEB10763.1]; Desac_0172 [AEB08069.1]
GHnc (1): Desac_2376 (fragment) [AEB10198.1]
GT2 (10): Desac_0158 [AEB08055.1]; Desac_0261 [AEB08153.1]; Desac_0946 [AEB08816.1]; Desac_1336 [AEB09193.1]; Desac_2864 [AEB10664.1]; Desac_0185 [AEB08081.1]; Desac_0234 [AEB08126.1]; Desac_0368 [AEB08259.1]; Desac_1654 [AEB09502.1]; Desac_1876 [AEB09714.1]
GT4 (18): Desac_0198 [AEB08091.1]; Desac_0235 [AEB08127.1]; Desac_0491 [AEB08377.1]; Desac_1334 [AEB09191.1]; Desac_1511 [AEB09366.1]; Desac_1647 [AEB09495.1]; Desac_1655 [AEB09503.1]; Desac_2074 [AEB09903.1]; Desac_2203 [AEB10032.1]; Desac_2602 [AEB10419.1]; Desac_2666 [AEB10481.1]; Desac_0126 [AEB08023.1]; Desac_1338 [AEB09195.1]; Desac_1659 [AEB09507.1]; Desac_1888 [AEB09726.1]; Desac_2043 [AEB09872.1]; Desac_2201 [AEB10030.1]; Desac_2662 [AEB10477.1]
GT5 (2): Desac_1107 [AEB08971.1]; Desac_2412 [AEB10233.1]
GT9 (5): Desac_0948 [AEB08818.1]; Desac_0950 [AEB08820.1]; Desac_1098 [AEB08962.1]; Desac_1663 [AEB09510.1]; Desac_1891 [AEB09729.1]
GT19 (1): Desac_1261 [AEB09120.1]
GT21 (1): Desac_1010 [AEB08877.1]
GT26 (2): Desac_1337 [AEB09194.1]; Desac_2206 [AEB10035.1]
GT28 (1): Desac_0597 [AEB08483.1]
GT30 (1): Desac_1993 [AEB09824.1]
GT35 (1): Desac_2906 [AEB10706.1]
GT51 (1): Desac_1680 [AEB09526.1]
GT83 (2): Desac_0414 [AEB08302.1]; Desac_0511 (fragment) [AEB08397.1]
GT119 (2): Desac_2451 [AEB10272.1]; Desac_0598 [AEB08484.1]
GTnc (2): Desac_0127 [AEB08024.1]; Desac_1881 [AEB09719.1]
PL12 (1): Desac_2205 [AEB10034.1]
PLnc (1): Desac_1339 [AEB09196.1]
CE11 (1): Desac_2046 [AEB09875.1]
CBM48+GH13 (2): Desac_0216 [AEB08109.1]; Desac_2709 [AEB10523.1]